FAD biosynthesis in Halomonas halmophila

Class: Cofactor biosynthesis. Proteins placed by automatic annotation (unreviewed entries).

Sub-pathway: FAD from FMN
Step 1 of 1: FAD synthase (EC 2.7.7.2); riboflavin kinase (EC 2.7.1.26). Genes: HHA01_21920 (A0A4Y4F3D9)
  FMN + ATP + H(+) = FAD + diphosphate [RHEA:17237]
  riboflavin + ATP = FMN + ADP + H(+) [RHEA:14357]
